MapMan bin: Coenzyme metabolism > iron-sulfur cluster assembly machinery > cytosolic CIA system > assembly phase > scaffold protein (NBP35)
Species: Cenchrus purpureus
Database: MapMan bin assignment (PLAZA 5.0)
Identifier: 7.11.3.1.2
Parent bin: Coenzyme metabolism > iron-sulfur cluster assembly machinery > cytosolic CIA system > assembly phase

Genes assigned to this bin (5):
GWHGAORA022491, GWHGAORA024293, GWHGAORA024323, GWHGAORA059711, GWHGAORA062112
